A KEGG organism pathway
Organism: Rhopilema esculentum (Eukaryotes > Animals > other Eumetazoa > Cnidarians)
Projected from a reference pathway through KEGG orthologs, so not all of it need apply to this organism.
Only part of this genome's gene assignments is listed here.

Reaction sequence 1:
Step 1: Glycine => 5-Aminolevulinate. Succinyl-CoA + Glycine <=> 5-Aminolevulinate + CoA + CO2 (R00830, EC 2.3.1.37). Catalysed by 5-aminolevulinate synthase: 135692681.
Step 2: 5-Aminolevulinate => Porphobilinogen. 2 5-Aminolevulinate <=> Porphobilinogen + 2 H2O (R00036, EC 4.2.1.24). Catalysed by porphobilinogen synthase: 135693369.
Step 3: Porphobilinogen => Hydroxymethylbilane. 4 Porphobilinogen + H2O <=> Hydroxymethylbilane + 4 Ammonia (R00084, EC 2.5.1.61). Catalysed by hydroxymethylbilane synthase: 135684202.
Step 4: Hydroxymethylbilane => Uroporphyrinogen III. Hydroxymethylbilane <=> Uroporphyrinogen III + H2O (R03165, EC 4.2.1.75). Catalysed by uroporphyrinogen-III synthase: 135686278.
Step 5: Uroporphyrinogen III => Coproporphyrinogen III. Uroporphyrinogen III <=> Coproporphyrinogen III + 4 CO2 (R03197, EC 4.1.1.37). Catalysed by uroporphyrinogen decarboxylase: 135694615.
Step 6: Coproporphyrinogen III => Protoporphyrinogen IX. Coproporphyrinogen III + Oxygen <=> Protoporphyrinogen IX + 2 CO2 + 2 H2O (R03220, EC 1.3.3.3). Catalysed by coproporphyrinogen III oxidase: 135683827.
Step 7: Protoporphyrinogen IX => Protoporphyrin. Protoporphyrinogen IX + 3 Oxygen <=> Protoporphyrin + 3 Hydrogen peroxide (R03222, EC 1.3.3.4). Catalysed by protoporphyrinogen/coproporphyrinogen III oxidase: 135684792.
Step 8: Protoporphyrin => Heme. Protoporphyrin + Fe2+ <=> Heme + 2 H+ (R00310, EC 4.98.1.1). Catalysed by protoporphyrin/coproporphyrin ferrochelatase: 135690227.

Reaction sequence 2 (genes listed for only part of it):
Step 1: L-Glutamyl-tRNA(Glu) => (S)-4-Amino-5-oxopentanoate. Reaction R04109.
Step 2: (S)-4-Amino-5-oxopentanoate => 5-Aminolevulinate. Reaction R02272.
Step 3: 5-Aminolevulinate => Porphobilinogen. Reaction R00036 (135693369), as in step 2 of reaction sequence 1.
Step 4: Porphobilinogen => Hydroxymethylbilane. Reaction R00084 (135684202), as in step 3 of reaction sequence 1.
Step 5: Hydroxymethylbilane => Uroporphyrinogen III. Reaction R03165 (135686278), as in step 4 of reaction sequence 1.
Step 6: Uroporphyrinogen III => Coproporphyrinogen III. Reaction R03197 (135694615), as in step 5 of reaction sequence 1.
Step 7: Coproporphyrinogen III => Coproporphyrin III. Coproporphyrinogen III + 3 Oxygen <=> Coproporphyrin III + 3 Hydrogen peroxide (R04178, EC 1.3.3.15). Catalysed by protoporphyrinogen/coproporphyrinogen III oxidase: 135684792.
Step 8: Coproporphyrin III => Fe-coproporphyrin III. Fe-coproporphyrin III + 2 H+ <=> Coproporphyrin III + Fe2+ (R11329, EC 4.99.1.9). Catalysed by protoporphyrin/coproporphyrin ferrochelatase: 135690227.
Step 9: Fe-coproporphyrin III => Heme. Reaction R11522.

Further reactions:
L-Glutamate => L-Glutamyl-tRNA(Glu). tRNA(Glu) + L-Glutamate + ATP <=> L-Glutamyl-tRNA(Glu) + Diphosphate + AMP (R05578, EC 6.1.1.17). Catalysed by bifunctional glutamyl/prolyl-tRNA synthetase: 135681205.
Uroporphyrinogen I => Coproporphyrinogen I. Uroporphyrinogen I <=> Coproporphyrinogen I + 4 CO2 (R04972, EC 4.1.1.37). Catalysed by uroporphyrinogen decarboxylase: 135694615.
Heme <=> Biliverdin + Fe2+. Heme + 3 [Reduced NADPH---hemoprotein reductase] + 3 Oxygen <=> Biliverdin + CO + Fe2+ + 3 [Oxidized NADPH---hemoprotein reductase] + 3 H2O (R00311, EC 1.14.14.18). Catalysed by heme oxygenase 2: 135692285.
Fe2+ => Fe3+. Oxygen + 4 Fe2+ + 4 H+ <=> 4 Fe3+ + 2 H2O (R00078, EC 1.16.3.1). Catalysed by ferritin heavy chain: 135684337, 135684735, 135685350; hephaestin: 135683063, 135683203, 135683204; frataxin: 135687288.
Bilirubin => Bilirubin beta-diglucuronide. 2 UDP-glucuronate + Bilirubin <=> 2 UDP + Bilirubin beta-diglucuronide (R02389, EC 2.4.1.17). Catalysed by glucuronosyltransferase: 135686780, 135687252, 135689825, 135689826, 135689827, 135689828, 135689829, 135689887.
Bilirubin beta-diglucuronide => D-Urobilinogen. Bilirubin beta-diglucuronide + 2 H2O + 3 Reduced acceptor <=> D-Urobilinogen + 2 D-Glucuronate + 3 Acceptor (R04979, EC 3.2.1.31). Catalysed by beta-glucuronidase: 135683179.
Heme => Cytochrome c. Cytochrome c <=> Apocytochrome c + Heme (R02480, EC 4.4.1.17). Catalysed by cytochrome c heme-lyase: 135695033.
Heme => Heme O. Heme + H2O + trans,trans-Farnesyl diphosphate <=> Heme O + Diphosphate (R07411, EC 2.5.1.141). Catalysed by heme o synthase: 135691773.
Heme O => Heme A. Heme O + H2O + 2 Acceptor <=> Heme A + 2 Reduced acceptor (R07412, EC 1.17.99.9). Catalysed by heme a synthase: 135696221.

This pathway is Porphyrin metabolism - Rhopilema esculentum.
KEGG pathway res00860
Class: Metabolism > Metabolism of cofactors and vitamins

Porphyrins are a group of chemical compounds with the backbone ring structure consisting of four linked pyrrole units. Metal complexes of porphyrins, as well as those of corrinoids with the one-carbon shorter ring structure, play important biological roles. They include iron-containing heme, magnesium-containing chlorophyll, nickel-containing coenzyme F430 and cobalt-containing cobamide (such as vitamin B12 coenzyme) as shown in this map.

Modules complete in this genome:
Heme biosynthesis, animals and fungi, glycine => heme (M00868)
